Tetrahydrofolate interconversion in Halarchaeum nitratireducens

Class: One-carbon metabolism. Proteins placed by automatic annotation (unreviewed entries).

Member: glycine hydroxymethyltransferase (EC 2.1.2.1). Genes: glyA (GCM10009021_15030, A0A830GBF2), glyA (GCM10009021_22050, A0A830GE64)
  (6R)-5,10-methylene-5,6,7,8-tetrahydrofolate + glycine + H2O = (6S)-5,6,7,8-tetrahydrofolate + L-serine [RHEA:15481]
Member: methylenetetrahydrofolate dehydrogenase (NADP(+)) (EC 1.5.1.5); methenyltetrahydrofolate cyclohydrolase (EC 3.5.4.9). Genes: folD (GCM10009021_08260, A0A830G8F7)
  (6R)-5,10-methylene-5,6,7,8-tetrahydrofolate + NADP(+) = (6R)-5,10-methenyltetrahydrofolate + NADPH [RHEA:22812]
  (6R)-5,10-methenyltetrahydrofolate + H2O = (6R)-10-formyltetrahydrofolate + H(+) [RHEA:23700]
Other members. Genes: GCM10009021_08280 (A0A830G824)
